# Glycolysis / Gluconeogenesis - Actinobacillus equuli subsp. equuli
KEGG pathway aeu00010
Organism: Actinobacillus equuli subsp. equuli (Prokaryotes > Bacteria > other Gammaproteobacteria > Actinobacillus)
Derived from the reference map by orthology, which does not show that the pathway is active here.
Class: Metabolism > Carbohydrate metabolism

[Gluconeogenesis, oxaloacetate => fructose-6P (module M00003, complete in this genome)]
1) Oxaloacetate => Phosphoenolpyruvate. ATP + Oxaloacetate <=> ADP + Phosphoenolpyruvate + CO2 (R00341, EC 4.1.1.49). Catalysed by phosphoenolpyruvate carboxykinase (ATP): ACEE_02655.
2) Phosphoenolpyruvate <=> 2-Phospho-D-glycerate. 2-Phospho-D-glycerate <=> Phosphoenolpyruvate + H2O (R00658, EC 4.2.1.11). Catalysed by enolase 1/2/3: eno (ACEE_06100).
3) 2-Phospho-D-glycerate <=> 3-Phospho-D-glycerate (R01518, EC 5.4.2.11). Catalysed by 2,3-bisphosphoglycerate-dependent phosphoglycerate mutase: gpmA (ACEE_05135).
4) 3-Phospho-D-glycerate <=> 3-Phospho-D-glyceroyl phosphate. ATP + 3-Phospho-D-glycerate <=> ADP + 3-Phospho-D-glyceroyl phosphate (R01512, EC 2.7.2.3). Catalysed by phosphoglycerate kinase: ACEE_00445.
5) 3-Phospho-D-glyceroyl phosphate <=> D-Glyceraldehyde 3-phosphate. D-Glyceraldehyde 3-phosphate + Orthophosphate + NAD+ <=> 3-Phospho-D-glyceroyl phosphate + NADH + H+ (R01061, EC 1.2.1.12). Catalysed by glyceraldehyde 3-phosphate dehydrogenase (phosphorylating): ACEE_02605.
6) D-Glyceraldehyde 3-phosphate <=> Glycerone phosphate (R01015, EC 5.3.1.1). Catalysed by triosephosphate isomerase (TIM): ACEE_07930.
7) Glycerone phosphate + D-Glyceraldehyde 3-phosphate <=> D-Fructose 1,6-bisphosphate. D-Fructose 1,6-bisphosphate <=> Glycerone phosphate + D-Glyceraldehyde 3-phosphate (R01068, EC 4.1.2.13). Catalysed by fructose-bisphosphate aldolase, class II: ACEE_00450.
8) D-Fructose 1,6-bisphosphate => D-Fructose 6-phosphate. D-Fructose 1,6-bisphosphate + H2O <=> D-Fructose 6-phosphate + Orthophosphate (R00762, EC 3.1.3.11). Catalysed by fructose-1,6-bisphosphatase II: ACEE_04015; fructose-1,6-bisphosphatase I: ACEE_11035.

[Pyruvate oxidation, pyruvate => acetyl-CoA (module M00307, complete in this genome)]
1) Pyruvate + Thiamin diphosphate => 2-(alpha-Hydroxyethyl)thiamine diphosphate. Pyruvate + Thiamin diphosphate <=> 2-(alpha-Hydroxyethyl)thiamine diphosphate + CO2 (R00014, EC 1.2.4.1). Catalysed by pyruvate dehydrogenase E1 component: aceE (ACEE_02805).
2) 2-(alpha-Hydroxyethyl)thiamine diphosphate + Enzyme N6-(lipoyl)lysine <=> [Dihydrolipoyllysine-residue acetyltransferase] S-acetyldihydrolipoyllysine + Thiamin diphosphate (R03270, EC 1.2.4.1). Catalysed by pyruvate dehydrogenase E1 component: aceE.
3) [Dihydrolipoyllysine-residue acetyltransferase] S-acetyldihydrolipoyllysine <=> Acetyl-CoA + Enzyme N6-(dihydrolipoyl)lysine. Acetyl-CoA + Enzyme N6-(dihydrolipoyl)lysine <=> CoA + [Dihydrolipoyllysine-residue acetyltransferase] S-acetyldihydrolipoyllysine (R02569, EC 2.3.1.12). Catalysed by pyruvate dehydrogenase E2 component (dihydrolipoyllysine-residue acetyltransferase): aceF (ACEE_02810).
  Alternative to steps 1-3: Pyruvate => Acetyl-CoA. Pyruvate + CoA + NAD+ <=> Acetyl-CoA + CO2 + NADH + H+ (R00209, EC 1.2.1.104). Catalysed by pyruvate dehydrogenase E1 component: aceE; dihydrolipoyl dehydrogenase: ACEE_02815; pyruvate dehydrogenase E2 component (dihydrolipoyllysine-residue acetyltransferase): aceF.
4) Enzyme N6-(dihydrolipoyl)lysine <=> Enzyme N6-(lipoyl)lysine. Enzyme N6-(dihydrolipoyl)lysine + NAD+ <=> Enzyme N6-(lipoyl)lysine + NADH + H+ (R07618, EC 1.8.1.4). Catalysed by dihydrolipoyl dehydrogenase: ACEE_02815.

[Glycolysis (Embden-Meyerhof pathway), glucose => pyruvate (module M00001, partly present)]
1) alpha-D-Glucose => alpha-D-Glucose 6-phosphate. Reaction R01786 or R02189 or R09085. No gene is listed for this step.
2) alpha-D-Glucose 6-phosphate <=> D-Fructose 6-phosphate (R13199, EC 5.3.1.9). Catalysed by glucose-6-phosphate isomerase: ACEE_06340.
3) D-Fructose 6-phosphate => D-Fructose 1,6-bisphosphate. ATP + D-Fructose 6-phosphate <=> ADP + D-Fructose 1,6-bisphosphate (R00756, EC 2.7.1.11). Catalysed by 6-phosphofructokinase 1: ACEE_06150.
4) D-Fructose 1,6-bisphosphate <=> Glycerone phosphate + D-Glyceraldehyde 3-phosphate. Reaction R01068 (ACEE_00450), as in step 7 of module M00003.
5) Glycerone phosphate <=> D-Glyceraldehyde 3-phosphate. Reaction R01015 (ACEE_07930), as in step 6 of module M00003.
6) D-Glyceraldehyde 3-phosphate <=> 3-Phospho-D-glyceroyl phosphate. Reaction R01061 (ACEE_02605), as in step 5 of module M00003.
7) 3-Phospho-D-glyceroyl phosphate <=> 3-Phospho-D-glycerate. Reaction R01512 (ACEE_00445), as in step 4 of module M00003.
8) 3-Phospho-D-glycerate <=> 2-Phospho-D-glycerate. Reaction R01518 (gpmA), as in step 3 of module M00003.
9) 2-Phospho-D-glycerate <=> Phosphoenolpyruvate. Reaction R00658 (eno), as in step 2 of module M00003.
10) Phosphoenolpyruvate => Pyruvate. ATP + Pyruvate <=> ADP + Phosphoenolpyruvate (R00200, EC 2.7.1.40). Catalysed by pyruvate kinase: ACEE_06235.

[Further reactions]
  alpha-D-Glucose <=> beta-D-Glucose (R01602, EC 5.1.3.3). Catalysed by aldose 1-epimerase: ACEE_01595.
  alpha-D-Glucose 6-phosphate <=> beta-D-Glucose 6-phosphate (R02739, EC 5.1.3.15, 5.3.1.9). Catalysed by glucose-6-phosphate 1-epimerase: ACEE_07970; glucose-6-phosphate isomerase: ACEE_06340.
  alpha-D-Glucose 6-phosphate <=> beta-D-Fructose 6-phosphate (R02740, EC 5.3.1.9). Catalysed by glucose-6-phosphate isomerase: ACEE_06340.
  Pyruvate <=> Phosphoenolpyruvate. ATP + Pyruvate + H2O <=> AMP + Phosphoenolpyruvate + Orthophosphate (R00199, EC 2.7.9.2). Catalysed by pyruvate, water dikinase: ACEE_08690.
  Acetaldehyde <=> Acetate. Acetaldehyde + NAD+ + H2O <=> Acetate + NADH + H+ (R00710, EC 1.2.1.3). Catalysed by aldehyde dehydrogenase (NAD+): ACEE_08070.
  Ethanol <=> Acetaldehyde. Ethanol + NADP+ <=> Acetaldehyde + NADPH + H+ (R00746, EC 1.1.1.2). Catalysed by alcohol dehydrogenase (NADP+): ACEE_10105.
  Ethanol <=> Acetaldehyde. Ethanol + NAD+ <=> Acetaldehyde + NADH + H+ (R00754, EC 1.1.1.1). Catalysed by S-(hydroxymethyl)glutathione dehydrogenase / alcohol dehydrogenase: ACEE_11055; acetaldehyde dehydrogenase / alcohol dehydrogenase: ACEE_01480.
  D-Glucose => alpha-D-Glucose 6-phosphate. Protein N(pi)-phospho-L-histidine + D-Glucose <=> Protein histidine + alpha-D-Glucose 6-phosphate (R02738, EC 2.7.1.199). Catalysed by sugar PTS system EIIA component: ACEE_07490.
  Salicin => Salicin 6-phosphate. Protein N(pi)-phospho-L-histidine + Salicin <=> Protein histidine + Salicin 6-phosphate (R04394, EC 2.7.1.-). Catalysed by sugar PTS system EIIA component: ACEE_07490.
  Arbutin => Arbutin 6-phosphate. Protein N(pi)-phospho-L-histidine + Arbutin <=> Protein histidine + Arbutin 6-phosphate (R05132, EC 2.7.1.-). Catalysed by sugar PTS system EIIA component: ACEE_07490.

[Modules complete in this genome]
  Glycolysis, core module involving three-carbon compounds (M00002)
  Gluconeogenesis, oxaloacetate => fructose-6P (M00003)
  Pyruvate oxidation, pyruvate => acetyl-CoA (M00307)
